Pathway: Ether lipid metabolism - Tsukamurella tyrosinosolvens
KEGG pathway tsm00565
Organism: Tsukamurella tyrosinosolvens (Prokaryotes > Bacteria > Actinomycetota > Tsukamurella)
Projected from a reference pathway through KEGG orthologs, so not all of it need apply to this organism.
Class: Metabolism > Lipid metabolism

Reactions:
  O-1-Alk-1-enyl-2-acyl-sn-glycero-3-phosphoethanolamine => 1-Alkenyl-2-acylglycerol. O-1-Alk-1-enyl-2-acyl-sn-glycero-3-phosphoethanolamine + H2O <=> 1-Alkenyl-2-acylglycerol + Ethanolamine phosphate (R07381, EC 3.1.4.3). Catalysed by phospholipase C: ASU32_13450.
  Acylglycerone phosphate => O-Alkylglycerone phosphate. Acylglycerone phosphate + Long-chain alcohol <=> O-Alkylglycerone phosphate + Long-chain acid anion (R04311, EC 2.5.1.26). Catalysed by alkyldihydroxyacetonephosphate synthase: ASU32_10620.

Compounds on the reference map, across all species:
sn-Glycero-3-phosphocholine; Plasmenylcholine; sn-Glycero-3-phosphoethanolamine; 2-Acetyl-1-alkyl-sn-glycero-3-phosphate; 1-Alkyl-sn-glycerol; 1-Alkyl-2-acylglycerol; Acylglycerone phosphate; 1-Alkenyl-2-acylglycerol; O-Alkylglycerone phosphate; 1-Alkyl-2-acetyl-sn-glycerol; 1-Alkyl-sn-glycero-3-phosphate; 1-Organyl-2-lyso-sn-glycero-3-phosphocholine; 1-O-Alkyl-2-acetyl-3-acyl-sn-glycerol; 1-Alkyl-2-acylglycerophosphoethanolamine; 1-(1-Alkenyl)-sn-glycero-3-phosphocholine; 2-Acetyl-1-alkyl-sn-glycero-3-phosphocholine; 1-(1-Alkenyl)-sn-glycero-3-phosphoethanolamine; O-1-Alk-1-enyl-2-acyl-sn-glycero-3-phosphoethanolamine; 1-Radyl-2-acyl-sn-glycero-3-phosphocholine; 2-Acyl-1-alkyl-sn-glycero-3-phosphate; 1-(1-Alkenyl)-sn-glycerol; 1-(1-Alkenyl)-sn-glycero-3-phosphate; 2-Acyl-1-(1-alkenyl)-sn-glycero-3-phosphate; Seminolipid; Galactosyl-1-alkyl-2-acylglycerol

Related pathways:
  Glycerophospholipid metabolism
